(R,R)-butane-2,3-diol biosynthesis in Bipolaris maydis C5

Class: Polyol metabolism. Proteins placed by automatic annotation (unreviewed entries).

Sub-pathway: (R,R)-butane-2,3-diol from pyruvate
Step 2 of 3: acetolactate decarboxylase (EC 4.1.1.5). Genes: COCHEDRAFT_1021141 (M2UWX4)
  (2S)-2-acetolactate + H(+) = (R)-acetoin + CO2 [RHEA:21580]
